# Pentose phosphate pathway - Runella slithyformis
KEGG pathway rsi00030
Organism: Runella slithyformis (Prokaryotes > Bacteria > Bacteroidota > Runella)
Projected from a reference pathway through KEGG orthologs, so not all of it need apply to this organism.
Class: Metabolism > Carbohydrate metabolism

The pentose phosphate pathway is a process of glucose turnover that produces NADPH as reducing equivalents and pentoses as essential parts of nucleotides. There are two different phases in the pathway. One is irreversible oxidative phase in which glucose-6P is converted to ribulose-5P by oxidative decarboxylation, and NADPH is generated. The other is reversible non-oxidative phase in which phosphorylated sugars are interconverted to generate xylulose-5P, ribulose-5P, and ribose-5P. Phosphoribosyl pyrophosphate (PRPP) formed from ribose-5P is an activated compound used in the biosynthesis of histidine and purine/pyrimidine nucleotides. This pathway map also shows the Entner-Doudoroff pathway where 6-P-gluconate is dehydrated and then cleaved into pyruvate and glyceraldehyde-3P.

Pentose phosphate pathway, non-oxidative phase, fructose-6P => ribose-5P (module M00007, complete in this genome)
1) D-Fructose 6-phosphate + D-Glyceraldehyde 3-phosphate <=> D-Erythrose 4-phosphate + D-Xylulose 5-phosphate (R01067, EC 2.2.1.1). Catalysed by transketolase: Runsl_3656, Runsl_3660, Runsl_3968, Runsl_3971.
2) D-Erythrose 4-phosphate + D-Fructose 6-phosphate <=> Sedoheptulose 7-phosphate + D-Glyceraldehyde 3-phosphate. Sedoheptulose 7-phosphate + D-Glyceraldehyde 3-phosphate <=> D-Erythrose 4-phosphate + D-Fructose 6-phosphate (R08575, EC 2.2.1.2). Catalysed by transaldolase: Runsl_0202, Runsl_1286.
3) Sedoheptulose 7-phosphate + D-Glyceraldehyde 3-phosphate <=> D-Ribose 5-phosphate + D-Xylulose 5-phosphate (R01641, EC 2.2.1.1). Catalysed by transketolase: Runsl_3656, Runsl_3660, Runsl_3968, Runsl_3971.
4) D-Xylulose 5-phosphate <=> D-Ribulose 5-phosphate. D-Ribulose 5-phosphate <=> D-Xylulose 5-phosphate (R01529, EC 5.1.3.1). Catalysed by ribulose-phosphate 3-epimerase: Runsl_4397.
5) D-Ribulose 5-phosphate <=> D-Ribose 5-phosphate. D-Ribose 5-phosphate <=> D-Ribulose 5-phosphate (R01056, EC 5.3.1.6). Catalysed by ribose 5-phosphate isomerase B: Runsl_4861.

Pentose phosphate pathway (Pentose phosphate cycle) (module M00004, partly present)
1) beta-D-Glucose 6-phosphate => D-Glucono-1,5-lactone 6-phosphate. Reaction R02736 or R10907. No gene is listed for this step.
2) D-Glucono-1,5-lactone 6-phosphate => 6-Phospho-D-gluconate. D-Glucono-1,5-lactone 6-phosphate + H2O <=> 6-Phospho-D-gluconate (R02035, EC 3.1.1.31). Catalysed by 6-phosphogluconolactonase: Runsl_2242.
3) 6-Phospho-D-gluconate => D-Ribulose 5-phosphate. 6-Phospho-D-gluconate + NADP+ <=> D-Ribulose 5-phosphate + CO2 + NADPH + H+ (R01528, EC 1.1.1.44). Catalysed by 6-phosphogluconate dehydrogenase: Runsl_4488. Alternatively: 6-Phospho-D-gluconate + NAD+ <=> D-Ribulose 5-phosphate + CO2 + NADH + H+ (R10221, EC 1.1.1.343). Catalysed by 6-phosphogluconate dehydrogenase: Runsl_4488.
4) D-Ribulose 5-phosphate <=> D-Xylulose 5-phosphate. Reaction R01529 (Runsl_4397), as in step 4 of module M00007.
5) From the product of step 3: D-Ribulose 5-phosphate <=> D-Ribose 5-phosphate. Reaction R01056 (Runsl_4861), as in step 5 of module M00007.
6) D-Ribose 5-phosphate + D-Xylulose 5-phosphate <=> Sedoheptulose 7-phosphate + D-Glyceraldehyde 3-phosphate. Reaction R01641 (Runsl_3656, Runsl_3660, Runsl_3968, Runsl_3971), as in step 3 of module M00007.
7) Sedoheptulose 7-phosphate + D-Glyceraldehyde 3-phosphate <=> D-Erythrose 4-phosphate + D-Fructose 6-phosphate. Reaction R08575 (Runsl_0202, Runsl_1286), as in step 2 of module M00007.
8) D-Erythrose 4-phosphate + D-Xylulose 5-phosphate <=> D-Fructose 6-phosphate + D-Glyceraldehyde 3-phosphate. Reaction R01067 (Runsl_3656, Runsl_3660, Runsl_3968, Runsl_3971), as in step 1 of module M00007.
9) D-Fructose 6-phosphate <=> alpha-D-Glucose 6-phosphate. alpha-D-Glucose 6-phosphate <=> D-Fructose 6-phosphate (R13199, EC 5.3.1.9). Catalysed by glucose-6-phosphate isomerase: Runsl_4028.
10) alpha-D-Glucose 6-phosphate <=> beta-D-Glucose 6-phosphate (R02739, EC 5.3.1.9). Catalysed by glucose-6-phosphate isomerase: Runsl_4028.

Formaldehyde assimilation, ribulose monophosphate pathway (module M00345, partly present)
1) D-Ribulose 5-phosphate + Formaldehyde <=> D-arabino-Hex-3-ulose 6-phosphate. Reaction R05338. No gene is listed for this step.
2) D-arabino-Hex-3-ulose 6-phosphate <=> D-Fructose 6-phosphate. Reaction R05339. No gene is listed for this step.
3) D-Fructose 6-phosphate => D-Fructose 1,6-bisphosphate. ATP + D-Fructose 6-phosphate <=> ADP + D-Fructose 1,6-bisphosphate (R00756, EC 2.7.1.11). Catalysed by 6-phosphofructokinase 1: Runsl_0094; 6-phosphofructokinase 2: Runsl_0663.
4) D-Fructose 1,6-bisphosphate <=> D-Glyceraldehyde 3-phosphate. D-Fructose 1,6-bisphosphate <=> Glycerone phosphate + D-Glyceraldehyde 3-phosphate (R01068, EC 4.1.2.13). Catalysed by fructose-bisphosphate aldolase, class II: Runsl_2592.

Further reactions
2-Dehydro-3-deoxy-6-phospho-D-gluconate <=> D-Glyceraldehyde 3-phosphate + Pyruvate (R05605, EC 4.1.2.14). Catalysed by 2-dehydro-3-deoxyphosphogluconate aldolase / (4S)-4-hydroxy-2-oxoglutarate aldolase: Runsl_2285, Runsl_5021.
D-Ribose 5-phosphate <=> 5-Phospho-alpha-D-ribose 1-diphosphate. ATP + D-Ribose 5-phosphate <=> AMP + 5-Phospho-alpha-D-ribose 1-diphosphate (R01049, EC 2.7.6.1). Catalysed by ribose-phosphate pyrophosphokinase: Runsl_4784.
2-Dehydro-3-deoxy-D-gluconate => 2-Dehydro-3-deoxy-6-phospho-D-gluconate. ATP + 2-Dehydro-3-deoxy-D-gluconate <=> ADP + 2-Dehydro-3-deoxy-6-phospho-D-gluconate (R01541, EC 2.7.1.45). Catalysed by 2-dehydro-3-deoxygluconokinase: Runsl_2284, Runsl_3991.
D-Fructose 1,6-bisphosphate => D-Fructose 6-phosphate. D-Fructose 1,6-bisphosphate + H2O <=> D-Fructose 6-phosphate + Orthophosphate (R00762, EC 3.1.3.11). Catalysed by fructose-1,6-bisphosphatase I: Runsl_5549.
alpha-D-Glucose 6-phosphate <=> beta-D-Fructose 6-phosphate (R02740, EC 5.3.1.9). Catalysed by glucose-6-phosphate isomerase: Runsl_4028.
D-Gluconic acid => 6-Phospho-D-gluconate. ATP + D-Gluconic acid <=> ADP + 6-Phospho-D-gluconate (R01737, EC 2.7.1.12). Catalysed by gluconokinase: Runsl_0656, Runsl_4492.
D-Glucono-1,5-lactone => D-Gluconic acid. D-Glucono-1,5-lactone + H2O <=> D-Gluconic acid (R01519, EC 3.1.1.17). Catalysed by gluconolactonase: Runsl_0190, Runsl_3279, Runsl_3865, Runsl_5537, Runsl_5683.
D-Ribose <=> D-Ribose 5-phosphate. ATP + D-Ribose <=> ADP + D-Ribose 5-phosphate (R01051, EC 2.7.1.15). Catalysed by ribokinase: Runsl_4755.
alpha-D-Ribose 1-phosphate <=> D-Ribose 5-phosphate (R01057, EC 5.4.2.2). Catalysed by phosphoglucomutase: Runsl_0542.
beta-D-Glucose <=> D-Glucono-1,5-lactone. beta-D-Glucose + NAD+ <=> D-Glucono-1,5-lactone + NADH + H+ (R01520, EC 1.1.1.47). Catalysed by glucose 1-dehydrogenase: Runsl_2541, Runsl_4968, Runsl_5686.
beta-D-Glucose <=> D-Glucono-1,5-lactone. beta-D-Glucose + NADP+ <=> D-Glucono-1,5-lactone + NADPH + H+ (R01521, EC 1.1.1.47). Catalysed by glucose 1-dehydrogenase: Runsl_2541, Runsl_4968, Runsl_5686.
2-Deoxy-D-ribose 5-phosphate <=> D-Glyceraldehyde 3-phosphate. 2-Deoxy-D-ribose 5-phosphate <=> D-Glyceraldehyde 3-phosphate + Acetaldehyde (R01066, EC 4.1.2.4). Catalysed by deoxyribose-phosphate aldolase: Runsl_0373, Runsl_2166.
Deoxyribose <=> 2-Deoxy-D-ribose 5-phosphate. 2-Deoxy-D-ribose 5-phosphate + ADP <=> Deoxyribose + ATP (R02750, EC 2.7.1.15). Catalysed by ribokinase: Runsl_4755.
D-Glucose => D-Glucono-1,5-lactone. D-Glucose + Ubiquinone <=> D-Glucono-1,5-lactone + Ubiquinol (R06620, EC 1.1.5.2). Catalysed by quinoprotein glucose dehydrogenase: Runsl_0537, Runsl_2808, Runsl_5493.

Compounds on the reference map, across all species
Pyruvate; D-Glucose; D-Fructose 6-phosphate; D-Ribose 5-phosphate; D-Glyceraldehyde 3-phosphate; 5-Phospho-alpha-D-ribose 1-diphosphate; D-Ribose; 3-Phospho-D-glycerate; D-Glucono-1,5-lactone; D-Ribulose 5-phosphate; 2-Dehydro-3-deoxy-D-gluconate; beta-D-Glucose; D-Xylulose 5-phosphate; D-Gluconic acid; D-Glycerate; D-Erythrose 4-phosphate; 6-Phospho-D-gluconate; D-Fructose 1,6-bisphosphate; D-Glyceraldehyde; alpha-D-Ribose 1-phosphate; 2-Phospho-D-glycerate; alpha-D-Glucose 6-phosphate; 2-Deoxy-D-ribose 1-phosphate; 2-Deoxy-D-ribose 5-phosphate; D-Ribose 1,5-bisphosphate; beta-D-Glucose 6-phosphate; D-Ribulose 1,5-bisphosphate; 6-Phospho-2-dehydro-D-gluconate; D-Glucono-1,5-lactone 6-phosphate; Deoxyribose; Sedoheptulose; 2-Amino-2-deoxy-D-gluconate; 2-Dehydro-3-deoxy-6-phospho-D-gluconate; Sedoheptulose 7-phosphate; D-arabino-Hex-3-ulose 6-phosphate; 2-Keto-D-gluconic acid; D-Glucosaminate-6-phosphate

Modules complete in this genome
PRPP biosynthesis, ribose-5P => PRPP (M00005)
Pentose phosphate pathway, non-oxidative phase, fructose-6P => ribose-5P (M00007)
Galacturonate degradation, bacteria, galacturonate => pyruvate + glyceraldehyde-3P (M00631)

Related pathways
Glycolysis / Gluconeogenesis; Pentose and glucuronate interconversions; Galactose metabolism; Purine metabolism; Pyrimidine metabolism; Histidine metabolism; Glyoxylate and dicarboxylate metabolism; Vitamin B6 metabolism
